Organism: Anopheles stephensi. Proteins placed by automatic annotation (unreviewed entries).

Member: tRNA (guanine(46)-N(7))-methyltransferase (EC 2.1.1.33). Genes: ASTEI11343 (A0A182YSA7)
  guanosine(46) in tRNA + S-adenosyl-L-methionine = N(7)-methylguanosine(46) in tRNA + S-adenosyl-L-homocysteine [RHEA:42708]
Other members. Genes: ASTEI07552 (A0A182YGG6)

Pathway: N(7)-methylguanine-tRNA biosynthesis (trna modification) in Anopheles stephensi.
